Organism: Lotus japonicus
Source: MapMan bin assignment (MapMan store resource 543)

Genes assigned to this bin (1):
- lotjagi2g1v0132200

MapMan bin: RNA biosynthesis > RNA polymerase II-dependent transcription > transcription initiation > TFIIh basal transcription factor complex > core module > component RAD3/XPD
Identifier: 15.3.3.5.1.1
Parent bin: RNA biosynthesis > RNA polymerase II-dependent transcription > transcription initiation > TFIIh basal transcription factor complex > core module
